RNA biosynthesis > RNA polymerase III-dependent transcription > TFIIIf transcription factor heterodimer
Amborella trichopoda, MapMan bin assignment (PLAZA 5.0)

Identifier: 15.4.6
Parent bin: RNA biosynthesis > RNA polymerase III-dependent transcription
Child terms with annotated genes: RNA biosynthesis > RNA polymerase III-dependent transcription > TFIIIf transcription factor heterodimer > small subunit (1); RNA biosynthesis > RNA polymerase III-dependent transcription > TFIIIf transcription factor heterodimer > large subunit (2)

RNA biosynthesis > RNA polymerase III-dependent transcription > TFIIIf transcription factor heterodimer > small subunit (1):
- ATR0064G058

RNA biosynthesis > RNA polymerase III-dependent transcription > TFIIIf transcription factor heterodimer > large subunit (2):
ATR0075G046, ATR0618G075
